Organism: Glycine max
Source: MapMan bin assignment (MapMan store resource 533)

Protein (2):
- LOC100790433 (WD repeat-containing protein ATCSA-1)
- LOC100815581 (WD repeat-containing protein ATCSA-1)

Protein (2):
LOC100820025 glyma.10g038300

Deubiquitinase (9):
- glyma.10g124000
- glyma.13g027600
- glyma.20g054800
- LOC100337654 (ubiquitin specific protease 12)
- LOC100337655 (ubiquitin specific protease 12)
- LOC100778442 (ubiquitin C-terminal hydrolase 12)
- LOC100781560 (ubiquitin C-terminal hydrolase 13)
- LOC100800328 (ubiquitin C-terminal hydrolase 12)
- LOC100810922 (ubiquitin C-terminal hydrolase 12)

Factor (2):
LOC100800426, LOC100817832

MapMan bin: DNA damage response > nucleotide excision repair (NER) > transcription-coupled nucleotide excision repair (TC-NER)
Identifier: 14.6.2
Parent bin: DNA damage response > nucleotide excision repair (NER)
Child terms with annotated genes: DNA damage response > nucleotide excision repair (NER) > transcription-coupled nucleotide excision repair (TC-NER) > DNA repair protein (CSA) (2); DNA damage response > nucleotide excision repair (NER) > transcription-coupled nucleotide excision repair (TC-NER) > DNA repair protein (CSB/ERCC6) (2); DNA damage response > nucleotide excision repair (NER) > transcription-coupled nucleotide excision repair (TC-NER) > deubiquitinase (UBP12-13) (9); DNA damage response > nucleotide excision repair (NER) > transcription-coupled nucleotide excision repair (TC-NER) > DNA repair factor (UVSSA) (2)
